AMP biosynthesis via de novo pathway in Nomascus leucogenys

Class: Purine metabolism. Proteins placed by automatic annotation (unreviewed entries).

Sub-pathway: AMP from IMP
Step 1 of 2: adenylosuccinate synthase (EC 6.3.4.4). Genes: ADSSL1 (G1S2R9), ADSS (A0A2I3GYW4)
  IMP + L-aspartate + GTP = N(6)-(1,2-dicarboxyethyl)-AMP + GDP + phosphate + 2 H(+) [RHEA:15753]
Step 2 of 2: adenylosuccinate lyase (EC 4.3.2.2). Genes: ADSL (G1RZE3)
  N(6)-(1,2-dicarboxyethyl)-AMP = fumarate + AMP [RHEA:16853]
  (2S)-2-[5-amino-1-(5-phospho-beta-D-ribosyl)imidazole-4-carboxamido]succinate = 5-amino-1-(5-phospho-beta-D-ribosyl)imidazole-4-carboxamide + fumarate [RHEA:23920]
Step 2 of 2: adenylosuccinate lyase (EC 4.3.2.2). Genes: ADSL (A0A2I3HLG3)
  (2S)-2-[5-amino-1-(5-phospho-beta-D-ribosyl)imidazole-4-carboxamido]succinate = 5-amino-1-(5-phospho-beta-D-ribosyl)imidazole-4-carboxamide + fumarate [RHEA:23920]
  N(6)-(1,2-dicarboxyethyl)-AMP = fumarate + AMP [RHEA:16853]
